# RNA biosynthesis > RNA polymerase II-dependent transcription > transcription co-activation > MEDIATOR complex > head module > component MED30

Organism: Tarenaya hassleriana
Source: MapMan bin assignment (PLAZA 5.0)

Genes assigned to this bin (1):
- THA.LOC104798944

Identifier: 15.3.4.4.1.10
Parent bin: RNA biosynthesis > RNA polymerase II-dependent transcription > transcription co-activation > MEDIATOR complex > head module
